FAD biosynthesis in Agathobacter rectalis ATCC 33656

Class: Cofactor biosynthesis. Proteins placed by automatic annotation (unreviewed entries).

Sub-pathway: FAD from FMN
Step 1 of 1: FAD synthase (EC 2.7.7.2); riboflavin kinase (EC 2.7.1.26). Genes: EUBREC_1939 (C4ZBF0)
  FMN + ATP + H(+) = FAD + diphosphate [RHEA:17237]
  riboflavin + ATP = FMN + ADP + H(+) [RHEA:14357]
